Organism: Oryza alta
Source: MapMan bin assignment (PLAZA 5.0)

Genes assigned to this bin (1):
- GWHGAZTO025111

MapMan bin: Clade-specific metabolism > Brassicaceae > glucosinolate biosynthesis > benzenic and indolic core structure > tryptophan N-monooxygenase
Identifier: 30.1.1.6.2
Parent bin: Clade-specific metabolism > Brassicaceae > glucosinolate biosynthesis > benzenic and indolic core structure
